Organism: Salinomyces thailandicus. Proteins placed by automatic annotation (unreviewed entries).

Sub-pathway: acetoacetate and fumarate from L-phenylalanine
Step 6 of 6: fumarylacetoacetase (EC 3.7.1.2). Genes: B0A50_07361 (A0A4U0TMW7), B0A50_05964 (A0A4U0TQ61), B0A50_02975 (A0A4U0U1D6)
  4-fumarylacetoacetate + H2O = acetoacetate + fumarate + H(+) [RHEA:10244]

Not placed at a step:
Other members. Genes: B0A50_04360 (A0A4U0TYD9), B0A50_02189 (A0A4U0U8C8), B0A50_02976 (A0A4V5N4V5)

Pathway: L-phenylalanine degradation (amino-acid degradation) in Salinomyces thailandicus.
